Organism: Erigeron canadensis
Source: MapMan bin assignment (PLAZA 5.0)

Genes assigned to this bin (2):
- ECA246G3669
- ECA232G2356

MapMan bin: Phytohormone action > signalling peptides > NCRP (non-cysteine-rich-peptide) category > CIF-peptide activity > TWS-precursor polypeptide (TWS1)
Identifier: 11.10.1.4.1
Parent bin: Phytohormone action > signalling peptides > NCRP (non-cysteine-rich-peptide) category > CIF-peptide activity
